ecModel_batch_curated (Yeast-Species-GEMs, ec_Lachancea_thermotolerans_GEM): Glycerolipid metabolism (part 1 of 5)
Organism: Lachancea thermotolerans
572 reactions and 29 genes.

1. aldehyde dehydrogenase (2-methylbutanol, NADP), EC 1.1.1.-, 1.1.1.2
   2-methylbutanal + H+ + NADPH => 2-methylbutanol + NADP(+)  (cytoplasm)
   Genes: ADH7 or YPR1 or ADH6

2. aldehyde dehydrogenase (acetaldehyde, NADP), EC 1.2.1.4
   acetaldehyde + H2O + NADP(+) => acetate + 2 H+ + NADPH  (cytoplasm)
   Genes: ALD6

3. aldehyde dehydrogenase (indole-3-acetaldehyde, NADP), EC 1.2.1.4
   H2O + indol-3-ylacetaldehyde + NADP(+) => 2 H+ + indole-3-acetate + NADPH  (cytoplasm)
   Genes: ALD6

4. glycerol dehydrogenase (NADP-dependent), EC 1.1.1.156
   glycerol + NADP(+) => glycerone + H+ + NADPH  (cytoplasm)
   Genes: GCY1

5. dihydroxyacetone kinase, EC 2.7.1.28, 2.7.1.29
   ATP + glycerone => ADP + dihydroxyacetone phosphate + H+  (cytoplasm)
   Genes: DAK2 or DAK1

6. aldehyde dehydrogenase (2-phenylethanol, NADP), EC 1.1.1.2
   H+ + NADPH + phenylacetaldehyde => 2-phenylethanol + NADP(+)  (cytoplasm)
   Genes: ADH7 or ADH6

7. aldehyde dehydrogenase (acetylaldehyde, NAD), EC 1.2.1.5
   acetaldehyde + H2O + NAD => acetate + 2 H+ + NADH  (mitochondrion)
   Genes: ALD4

8. aldehyde dehydrogenase (acetylaldehyde, NADP), EC 1.2.1.5
   acetaldehyde + H2O + NADP(+) => acetate + 2 H+ + NADPH  (mitochondrion)
   Genes: ALD5 or ALD4

9. aldehyde dehydrogenase (indole-3-acetaldehyde, NAD), EC 1.2.1.5
   H2O + indol-3-ylacetaldehyde + NAD => 2 H+ + indole-3-acetate + NADH  (mitochondrion)
   Genes: ALD4

10. aldehyde dehydrogenase (indole-3-acetaldehyde, NADP), EC 1.2.1.5
   H2O + indol-3-ylacetaldehyde + NADP(+) => 2 H+ + indole-3-acetate + NADPH  (mitochondrion)
   Genes: ALD5 or ALD4

11. aldehyde dehydrogenase (isoamyl alcohol, NADP), EC 1.1.1.2
   3-methylbutanal + H+ + NADPH => isoamylol + NADP(+)  (cytoplasm)
   Genes: ADH7 or ADH6

12. aldehyde dehydrogenase (isobutyl alcohol, NADP), EC 1.1.1.2
   H+ + isobutyraldehyde + NADPH => isobutanol + NADP(+)  (cytoplasm)
   Genes: ADH7 or ADH6

13. Aminobutyraldehyde dehydrogenase, EC 1.2.1.5
   4-aminobutanal + H2O + NAD => gamma-aminobutyrate + 2 H+ + NADH  (mitochondrion)
   Genes: ALD4

14. glycerol-3-phosphate acyltransferase (16:0), ER membrane, EC 2.3.1.15, 2.3.1.42
   palmitoyl-CoA + glycerol 3-phosphate => CoA + 1-acyl-sn-glycerol 3-phosphate (16:0)  (endoplasmic reticulum membrane)
   Genes: SCT1 or GPT2

15. 1-acyl-sn-glycerol-3-phosphate acyltransferase (1-16:0, 2-16:1), ER membrane, EC 2.3.1.23, 2.3.1.51
   palmitoleoyl-CoA(4-) + 1-acyl-sn-glycerol 3-phosphate (16:0) => CoA + phosphatidate (1-16:0, 2-16:1)  (endoplasmic reticulum membrane)
   Genes: ALE1

16. PA phosphatase (1-16:0, 2-16:1), ER membrane, EC 3.1.3.4
   H2O + phosphatidate (1-16:0, 2-16:1) => phosphate + diglyceride (1-16:0, 2-16:1)  (endoplasmic reticulum membrane)
   Genes: PAH1

17. diacylglycerol acyltransferase (1-16:0, 2-16:1, 3-16:0), ER membrane, EC 2.3.1.20, 2.3.1.22, 2.3.1.26
   palmitoyl-CoA + diglyceride (1-16:0, 2-16:1) => CoA + triglyceride (1-16:0, 2-16:1, 3-16:0)  (endoplasmic reticulum membrane)
   Genes: ARE1 or ARE2 or DGA1

18. diacylglycerol acyltransferase (1-16:0, 2-16:1, 3-16:1), ER membrane, EC 2.3.1.20, 2.3.1.22, 2.3.1.26
   palmitoleoyl-CoA(4-) + diglyceride (1-16:0, 2-16:1) => CoA + triglyceride (1-16:0, 2-16:1, 3-16:1)  (endoplasmic reticulum membrane)
   Genes: ARE1 or ARE2 or DGA1

19. PE (1-16:0, 2-16:1) diacylglycerol (1-16:0, 2-16:1) acyltransferase, ER membrane (reversible), EC 2.3.1.158
   triglyceride (1-16:0, 2-16:1, 3-16:1) + 1-acylglycerophosphoethanolamine (16:0) => diglyceride (1-16:0, 2-16:1) + phosphatidylethanolamine (1-16:0, 2-16:1)  (endoplasmic reticulum membrane)
   Genes: LRO1

20. diacylglycerol acyltransferase (1-16:0, 2-16:1, 3-18:0), ER membrane, EC 2.3.1.20, 2.3.1.22, 2.3.1.26
   stearoyl-CoA + diglyceride (1-16:0, 2-16:1) => CoA + triglyceride (1-16:0, 2-16:1, 3-18:0)  (endoplasmic reticulum membrane)
   Genes: ARE1 or ARE2 or DGA1

21. diacylglycerol acyltransferase (1-16:0, 2-16:1, 3-18:1), ER membrane, EC 2.3.1.20, 2.3.1.22, 2.3.1.26
   oleoyl-CoA + diglyceride (1-16:0, 2-16:1) => CoA + triglyceride (1-16:0, 2-16:1, 3-18:1)  (endoplasmic reticulum membrane)
   Genes: ARE1 or ARE2 or DGA1

22. PE (1-16:0, 2-18:1) diacylglycerol (1-16:0, 2-16:1) acyltransferase, ER membrane (reversible), EC 2.3.1.158
   triglyceride (1-16:0, 2-16:1, 3-18:1) + 1-acylglycerophosphoethanolamine (16:0) => diglyceride (1-16:0, 2-16:1) + phosphatidylethanolamine (1-16:0, 2-18:1)  (endoplasmic reticulum membrane)
   Genes: LRO1

23. PE (1-16:0, 2-16:1) diacylglycerol (1-16:0, 2-16:1) acyltransferase, ER membrane, EC 2.3.1.158
   diglyceride (1-16:0, 2-16:1) + phosphatidylethanolamine (1-16:0, 2-16:1) => triglyceride (1-16:0, 2-16:1, 3-16:1) + 1-acylglycerophosphoethanolamine (16:0)  (endoplasmic reticulum membrane)
   Genes: LRO1

24. PE (1-16:1, 2-16:1) diacylglycerol (1-16:0, 2-16:1) acyltransferase, ER membrane (reversible), EC 2.3.1.158
   triglyceride (1-16:0, 2-16:1, 3-16:1) + 1-acylglycerophosphoethanolamine (16:1) => diglyceride (1-16:0, 2-16:1) + phosphatidylethanolamine (1-16:1, 2-16:1)  (endoplasmic reticulum membrane)
   Genes: LRO1

25. PE (1-16:1, 2-16:1) diacylglycerol (1-16:0, 2-16:1) acyltransferase, ER membrane, EC 2.3.1.158
   diglyceride (1-16:0, 2-16:1) + phosphatidylethanolamine (1-16:1, 2-16:1) => triglyceride (1-16:0, 2-16:1, 3-16:1) + 1-acylglycerophosphoethanolamine (16:1)  (endoplasmic reticulum membrane)
   Genes: LRO1

26. PE (1-18:0, 2-16:1) diacylglycerol (1-16:0, 2-16:1) acyltransferase, ER membrane (reversible), EC 2.3.1.158
   triglyceride (1-16:0, 2-16:1, 3-16:1) + 1-acylglycerophosphoethanolamine (18:0) => diglyceride (1-16:0, 2-16:1) + phosphatidylethanolamine (1-18:0, 2-16:1)  (endoplasmic reticulum membrane)
   Genes: LRO1

27. PE (1-18:0, 2-16:1) diacylglycerol (1-16:0, 2-16:1) acyltransferase, ER membrane, EC 2.3.1.158
   diglyceride (1-16:0, 2-16:1) + phosphatidylethanolamine (1-18:0, 2-16:1) => triglyceride (1-16:0, 2-16:1, 3-16:1) + 1-acylglycerophosphoethanolamine (18:0)  (endoplasmic reticulum membrane)
   Genes: LRO1

28. PE (1-18:1, 2-16:1) diacylglycerol (1-16:0, 2-16:1) acyltransferase, ER membrane (reversible), EC 2.3.1.158
   triglyceride (1-16:0, 2-16:1, 3-16:1) + 1-acylglycerophosphoethanolamine (18:1) => diglyceride (1-16:0, 2-16:1) + phosphatidylethanolamine (1-18:1, 2-16:1)  (endoplasmic reticulum membrane)
   Genes: LRO1

29. PE (1-18:1, 2-16:1) diacylglycerol (1-16:0, 2-16:1) acyltransferase, ER membrane, EC 2.3.1.158
   diglyceride (1-16:0, 2-16:1) + phosphatidylethanolamine (1-18:1, 2-16:1) => triglyceride (1-16:0, 2-16:1, 3-16:1) + 1-acylglycerophosphoethanolamine (18:1)  (endoplasmic reticulum membrane)
   Genes: LRO1

30. PC (1-16:0, 2-16:1) diacylglycerol (1-16:0, 2-16:1) acyltransferase, ER membrane (reversible), EC 2.3.1.158
   triglyceride (1-16:0, 2-16:1, 3-16:1) + 1-acylglycerophosphocholine (16:0) => diglyceride (1-16:0, 2-16:1) + phosphatidylcholine (1-16:0, 2-16:1)  (endoplasmic reticulum membrane)
   Genes: LRO1

31. PE (1-16:0, 2-18:1) diacylglycerol (1-16:0, 2-16:1) acyltransferase, ER membrane, EC 2.3.1.158
   diglyceride (1-16:0, 2-16:1) + phosphatidylethanolamine (1-16:0, 2-18:1) => triglyceride (1-16:0, 2-16:1, 3-18:1) + 1-acylglycerophosphoethanolamine (16:0)  (endoplasmic reticulum membrane)
   Genes: LRO1

32. PE (1-16:1, 2-18:1) diacylglycerol (1-16:0, 2-16:1) acyltransferase, ER membrane (reversible), EC 2.3.1.158
   triglyceride (1-16:0, 2-16:1, 3-18:1) + 1-acylglycerophosphoethanolamine (16:1) => diglyceride (1-16:0, 2-16:1) + phosphatidylethanolamine (1-16:1, 2-18:1)  (endoplasmic reticulum membrane)
   Genes: LRO1

33. PE (1-16:1, 2-18:1) diacylglycerol (1-16:0, 2-16:1) acyltransferase, ER membrane, EC 2.3.1.158
   diglyceride (1-16:0, 2-16:1) + phosphatidylethanolamine (1-16:1, 2-18:1) => triglyceride (1-16:0, 2-16:1, 3-18:1) + 1-acylglycerophosphoethanolamine (16:1)  (endoplasmic reticulum membrane)
   Genes: LRO1

34. PE (1-18:0, 2-18:1) diacylglycerol (1-16:0, 2-16:1) acyltransferase, ER membrane (reversible), EC 2.3.1.158
   triglyceride (1-16:0, 2-16:1, 3-18:1) + 1-acylglycerophosphoethanolamine (18:0) => diglyceride (1-16:0, 2-16:1) + phosphatidylethanolamine (1-18:0, 2-18:1)  (endoplasmic reticulum membrane)
   Genes: LRO1

35. PE (1-18:0, 2-18:1) diacylglycerol (1-16:0, 2-16:1) acyltransferase, ER membrane, EC 2.3.1.158
   diglyceride (1-16:0, 2-16:1) + phosphatidylethanolamine (1-18:0, 2-18:1) => triglyceride (1-16:0, 2-16:1, 3-18:1) + 1-acylglycerophosphoethanolamine (18:0)  (endoplasmic reticulum membrane)
   Genes: LRO1

36. PE (1-18:1, 2-18:1) diacylglycerol (1-16:0, 2-16:1) acyltransferase, ER membrane (reversible), EC 2.3.1.158
   triglyceride (1-16:0, 2-16:1, 3-18:1) + 1-acylglycerophosphoethanolamine (18:1) => diglyceride (1-16:0, 2-16:1) + phosphatidylethanolamine (1-18:1, 2-18:1)  (endoplasmic reticulum membrane)
   Genes: LRO1

37. PE (1-18:1, 2-18:1) diacylglycerol (1-16:0, 2-16:1) acyltransferase, ER membrane, EC 2.3.1.158
   diglyceride (1-16:0, 2-16:1) + phosphatidylethanolamine (1-18:1, 2-18:1) => triglyceride (1-16:0, 2-16:1, 3-18:1) + 1-acylglycerophosphoethanolamine (18:1)  (endoplasmic reticulum membrane)
   Genes: LRO1

38. PC (1-16:0, 2-18:1) diacylglycerol (1-16:0, 2-16:1) acyltransferase, ER membrane (reversible), EC 2.3.1.158
   triglyceride (1-16:0, 2-16:1, 3-18:1) + 1-acylglycerophosphocholine (16:0) => diglyceride (1-16:0, 2-16:1) + phosphatidylcholine (1-16:0, 2-18:1)  (endoplasmic reticulum membrane)
   Genes: LRO1

39. PC (1-16:0, 2-16:1) diacylglycerol (1-16:0, 2-16:1) acyltransferase, ER membrane, EC 2.3.1.158
   diglyceride (1-16:0, 2-16:1) + phosphatidylcholine (1-16:0, 2-16:1) => triglyceride (1-16:0, 2-16:1, 3-16:1) + 1-acylglycerophosphocholine (16:0)  (endoplasmic reticulum membrane)
   Genes: LRO1

40. PC (1-16:1, 2-16:1) diacylglycerol (1-16:0, 2-16:1) acyltransferase, ER membrane (reversible), EC 2.3.1.158
   triglyceride (1-16:0, 2-16:1, 3-16:1) + 1-acylglycerophosphocholine (16:1) => diglyceride (1-16:0, 2-16:1) + phosphatidylcholine (1-16:1, 2-16:1)  (endoplasmic reticulum membrane)
   Genes: LRO1

41. PC (1-16:1, 2-16:1) diacylglycerol (1-16:0, 2-16:1) acyltransferase, ER membrane, EC 2.3.1.158
   diglyceride (1-16:0, 2-16:1) + phosphatidylcholine (1-16:1, 2-16:1) => triglyceride (1-16:0, 2-16:1, 3-16:1) + 1-acylglycerophosphocholine (16:1)  (endoplasmic reticulum membrane)
   Genes: LRO1

42. PC (1-18:0, 2-16:1) diacylglycerol (1-16:0, 2-16:1) acyltransferase, ER membrane (reversible), EC 2.3.1.158
   triglyceride (1-16:0, 2-16:1, 3-16:1) + 1-acylglycerophosphocholine (18:0) => diglyceride (1-16:0, 2-16:1) + phosphatidylcholine (1-18:0, 2-16:1)  (endoplasmic reticulum membrane)
   Genes: LRO1

43. PC (1-18:0, 2-16:1) diacylglycerol (1-16:0, 2-16:1) acyltransferase, ER membrane, EC 2.3.1.158
   diglyceride (1-16:0, 2-16:1) + phosphatidylcholine (1-18:0, 2-16:1) => triglyceride (1-16:0, 2-16:1, 3-16:1) + 1-acylglycerophosphocholine (18:0)  (endoplasmic reticulum membrane)
   Genes: LRO1

44. PC (1-18:1, 2-16:1) diacylglycerol (1-16:0, 2-16:1) acyltransferase, ER membrane (reversible), EC 2.3.1.158
   triglyceride (1-16:0, 2-16:1, 3-16:1) + 1-acylglycerophosphocholine (18:1) => diglyceride (1-16:0, 2-16:1) + phosphatidylcholine (1-18:1, 2-16:1)  (endoplasmic reticulum membrane)
   Genes: LRO1

45. PC (1-18:1, 2-16:1) diacylglycerol (1-16:0, 2-16:1) acyltransferase, ER membrane, EC 2.3.1.158
   diglyceride (1-16:0, 2-16:1) + phosphatidylcholine (1-18:1, 2-16:1) => triglyceride (1-16:0, 2-16:1, 3-16:1) + 1-acylglycerophosphocholine (18:1)  (endoplasmic reticulum membrane)
   Genes: LRO1

46. PC (1-18:1, 2-18:1) diacylglycerol (1-16:0, 2-16:1) acyltransferase, ER membrane (reversible), EC 2.3.1.158
   triglyceride (1-16:0, 2-16:1, 3-18:1) + 1-acylglycerophosphocholine (18:1) => diglyceride (1-16:0, 2-16:1) + phosphatidylcholine (1-18:1, 2-18:1)  (endoplasmic reticulum membrane)
   Genes: LRO1

47. PC (1-16:0, 2-18:1) diacylglycerol (1-16:0, 2-16:1) acyltransferase, ER membrane, EC 2.3.1.158
   diglyceride (1-16:0, 2-16:1) + phosphatidylcholine (1-16:0, 2-18:1) => triglyceride (1-16:0, 2-16:1, 3-18:1) + 1-acylglycerophosphocholine (16:0)  (endoplasmic reticulum membrane)
   Genes: LRO1

48. PC (1-16:1, 2-18:1) diacylglycerol (1-16:0, 2-16:1) acyltransferase, ER membrane (reversible), EC 2.3.1.158
   triglyceride (1-16:0, 2-16:1, 3-18:1) + 1-acylglycerophosphocholine (16:1) => diglyceride (1-16:0, 2-16:1) + phosphatidylcholine (1-16:1, 2-18:1)  (endoplasmic reticulum membrane)
   Genes: LRO1

49. PC (1-16:1, 2-18:1) diacylglycerol (1-16:0, 2-16:1) acyltransferase, ER membrane, EC 2.3.1.158
   diglyceride (1-16:0, 2-16:1) + phosphatidylcholine (1-16:1, 2-18:1) => triglyceride (1-16:0, 2-16:1, 3-18:1) + 1-acylglycerophosphocholine (16:1)  (endoplasmic reticulum membrane)
   Genes: LRO1

50. PC (1-18:0, 2-18:1) diacylglycerol (1-16:0, 2-16:1) acyltransferase, ER membrane (reversible), EC 2.3.1.158
   triglyceride (1-16:0, 2-16:1, 3-18:1) + 1-acylglycerophosphocholine (18:0) => diglyceride (1-16:0, 2-16:1) + phosphatidylcholine (1-18:0, 2-18:1)  (endoplasmic reticulum membrane)
   Genes: LRO1

51. PC (1-18:0, 2-18:1) diacylglycerol (1-16:0, 2-16:1) acyltransferase, ER membrane, EC 2.3.1.158
   diglyceride (1-16:0, 2-16:1) + phosphatidylcholine (1-18:0, 2-18:1) => triglyceride (1-16:0, 2-16:1, 3-18:1) + 1-acylglycerophosphocholine (18:0)  (endoplasmic reticulum membrane)
   Genes: LRO1

52. PC (1-18:0, 2-16:1) diacylglycerol (1-16:1, 2-16:1) acyltransferase, ER membrane (reversible), EC 2.3.1.158
   triglyceride (1-16:1, 2-16:1, 3-16:1) + 1-acylglycerophosphocholine (18:0) => diglyceride (1-16:1, 2-16:1) + phosphatidylcholine (1-18:0, 2-16:1)  (endoplasmic reticulum membrane)
   Genes: LRO1

53. diacylglycerol acyltransferase (1-16:1, 2-16:1, 3-16:0), ER membrane, EC 2.3.1.20, 2.3.1.22, 2.3.1.26
   palmitoyl-CoA + diglyceride (1-16:1, 2-16:1) => CoA + triglyceride (1-16:1, 2-16:1, 3-16:0)  (endoplasmic reticulum membrane)
   Genes: ARE1 or ARE2 or DGA1

54. diacylglycerol acyltransferase (1-16:1, 2-16:1, 3-16:1), ER membrane, EC 2.3.1.20, 2.3.1.22, 2.3.1.26
   palmitoleoyl-CoA(4-) + diglyceride (1-16:1, 2-16:1) => CoA + triglyceride (1-16:1, 2-16:1, 3-16:1)  (endoplasmic reticulum membrane)
   Genes: ARE1 or ARE2 or DGA1

55. PE (1-16:0, 2-16:1) diacylglycerol (1-16:1, 2-16:1) acyltransferase, ER membrane (reversible), EC 2.3.1.158
   triglyceride (1-16:1, 2-16:1, 3-16:1) + 1-acylglycerophosphoethanolamine (16:0) => diglyceride (1-16:1, 2-16:1) + phosphatidylethanolamine (1-16:0, 2-16:1)  (endoplasmic reticulum membrane)
   Genes: LRO1

56. diacylglycerol acyltransferase (1-16:1, 2-16:1, 3-18:0), ER membrane, EC 2.3.1.20, 2.3.1.22, 2.3.1.26
   stearoyl-CoA + diglyceride (1-16:1, 2-16:1) => CoA + triglyceride (1-16:1, 2-16:1, 3-18:0)  (endoplasmic reticulum membrane)
   Genes: ARE1 or ARE2 or DGA1

57. diacylglycerol acyltransferase (1-16:1, 2-16:1, 3-18:1), ER membrane, EC 2.3.1.20, 2.3.1.22, 2.3.1.26
   oleoyl-CoA + diglyceride (1-16:1, 2-16:1) => CoA + triglyceride (1-16:1, 2-16:1, 3-18:1)  (endoplasmic reticulum membrane)
   Genes: ARE1 or ARE2 or DGA1

58. PE (1-16:0, 2-18:1) diacylglycerol (1-16:1, 2-16:1) acyltransferase, ER membrane (reversible), EC 2.3.1.158
   triglyceride (1-16:1, 2-16:1, 3-18:1) + 1-acylglycerophosphoethanolamine (16:0) => diglyceride (1-16:1, 2-16:1) + phosphatidylethanolamine (1-16:0, 2-18:1)  (endoplasmic reticulum membrane)
   Genes: LRO1

59. PE (1-16:0, 2-16:1) diacylglycerol (1-16:1, 2-16:1) acyltransferase, ER membrane, EC 2.3.1.158
   diglyceride (1-16:1, 2-16:1) + phosphatidylethanolamine (1-16:0, 2-16:1) => triglyceride (1-16:1, 2-16:1, 3-16:1) + 1-acylglycerophosphoethanolamine (16:0)  (endoplasmic reticulum membrane)
   Genes: LRO1

60. PE (1-16:1, 2-16:1) diacylglycerol (1-16:1, 2-16:1) acyltransferase, ER membrane (reversible), EC 2.3.1.158
   triglyceride (1-16:1, 2-16:1, 3-16:1) + 1-acylglycerophosphoethanolamine (16:1) => diglyceride (1-16:1, 2-16:1) + phosphatidylethanolamine (1-16:1, 2-16:1)  (endoplasmic reticulum membrane)
   Genes: LRO1

61. PE (1-16:1, 2-16:1) diacylglycerol (1-16:1, 2-16:1) acyltransferase, ER membrane, EC 2.3.1.158
   diglyceride (1-16:1, 2-16:1) + phosphatidylethanolamine (1-16:1, 2-16:1) => triglyceride (1-16:1, 2-16:1, 3-16:1) + 1-acylglycerophosphoethanolamine (16:1)  (endoplasmic reticulum membrane)
   Genes: LRO1

62. PE (1-18:0, 2-16:1) diacylglycerol (1-16:1, 2-16:1) acyltransferase, ER membrane (reversible), EC 2.3.1.158
   triglyceride (1-16:1, 2-16:1, 3-16:1) + 1-acylglycerophosphoethanolamine (18:0) => diglyceride (1-16:1, 2-16:1) + phosphatidylethanolamine (1-18:0, 2-16:1)  (endoplasmic reticulum membrane)
   Genes: LRO1

63. PE (1-18:0, 2-16:1) diacylglycerol (1-16:1, 2-16:1) acyltransferase, ER membrane, EC 2.3.1.158
   diglyceride (1-16:1, 2-16:1) + phosphatidylethanolamine (1-18:0, 2-16:1) => triglyceride (1-16:1, 2-16:1, 3-16:1) + 1-acylglycerophosphoethanolamine (18:0)  (endoplasmic reticulum membrane)
   Genes: LRO1

64. PE (1-18:1, 2-16:1) diacylglycerol (1-16:1, 2-16:1) acyltransferase, ER membrane (reversible), EC 2.3.1.158
   triglyceride (1-16:1, 2-16:1, 3-16:1) + 1-acylglycerophosphoethanolamine (18:1) => diglyceride (1-16:1, 2-16:1) + phosphatidylethanolamine (1-18:1, 2-16:1)  (endoplasmic reticulum membrane)
   Genes: LRO1

65. PE (1-18:1, 2-16:1) diacylglycerol (1-16:1, 2-16:1) acyltransferase, ER membrane, EC 2.3.1.158
   diglyceride (1-16:1, 2-16:1) + phosphatidylethanolamine (1-18:1, 2-16:1) => triglyceride (1-16:1, 2-16:1, 3-16:1) + 1-acylglycerophosphoethanolamine (18:1)  (endoplasmic reticulum membrane)
   Genes: LRO1

66. PC (1-16:0, 2-16:1) diacylglycerol (1-16:1, 2-16:1) acyltransferase, ER membrane (reversible), EC 2.3.1.158
   triglyceride (1-16:1, 2-16:1, 3-16:1) + 1-acylglycerophosphocholine (16:0) => diglyceride (1-16:1, 2-16:1) + phosphatidylcholine (1-16:0, 2-16:1)  (endoplasmic reticulum membrane)
   Genes: LRO1

67. PE (1-16:0, 2-18:1) diacylglycerol (1-16:1, 2-16:1) acyltransferase, ER membrane, EC 2.3.1.158
   diglyceride (1-16:1, 2-16:1) + phosphatidylethanolamine (1-16:0, 2-18:1) => triglyceride (1-16:1, 2-16:1, 3-18:1) + 1-acylglycerophosphoethanolamine (16:0)  (endoplasmic reticulum membrane)
   Genes: LRO1

68. PE (1-16:1, 2-18:1) diacylglycerol (1-16:1, 2-16:1) acyltransferase, ER membrane (reversible), EC 2.3.1.158
   triglyceride (1-16:1, 2-16:1, 3-18:1) + 1-acylglycerophosphoethanolamine (16:1) => diglyceride (1-16:1, 2-16:1) + phosphatidylethanolamine (1-16:1, 2-18:1)  (endoplasmic reticulum membrane)
   Genes: LRO1

69. PE (1-16:1, 2-18:1) diacylglycerol (1-16:1, 2-16:1) acyltransferase, ER membrane, EC 2.3.1.158
   diglyceride (1-16:1, 2-16:1) + phosphatidylethanolamine (1-16:1, 2-18:1) => triglyceride (1-16:1, 2-16:1, 3-18:1) + 1-acylglycerophosphoethanolamine (16:1)  (endoplasmic reticulum membrane)
   Genes: LRO1

70. PE (1-18:0, 2-18:1) diacylglycerol (1-16:1, 2-16:1) acyltransferase, ER membrane (reversible), EC 2.3.1.158
   triglyceride (1-16:1, 2-16:1, 3-18:1) + 1-acylglycerophosphoethanolamine (18:0) => diglyceride (1-16:1, 2-16:1) + phosphatidylethanolamine (1-18:0, 2-18:1)  (endoplasmic reticulum membrane)
   Genes: LRO1

71. PE (1-18:0, 2-18:1) diacylglycerol (1-16:1, 2-16:1) acyltransferase, ER membrane, EC 2.3.1.158
   diglyceride (1-16:1, 2-16:1) + phosphatidylethanolamine (1-18:0, 2-18:1) => triglyceride (1-16:1, 2-16:1, 3-18:1) + 1-acylglycerophosphoethanolamine (18:0)  (endoplasmic reticulum membrane)
   Genes: LRO1

72. PE (1-18:1, 2-18:1) diacylglycerol (1-16:1, 2-16:1) acyltransferase, ER membrane (reversible), EC 2.3.1.158
   triglyceride (1-16:1, 2-16:1, 3-18:1) + 1-acylglycerophosphoethanolamine (18:1) => diglyceride (1-16:1, 2-16:1) + phosphatidylethanolamine (1-18:1, 2-18:1)  (endoplasmic reticulum membrane)
   Genes: LRO1

73. PE (1-18:1, 2-18:1) diacylglycerol (1-16:1, 2-16:1) acyltransferase, ER membrane, EC 2.3.1.158
   diglyceride (1-16:1, 2-16:1) + phosphatidylethanolamine (1-18:1, 2-18:1) => triglyceride (1-16:1, 2-16:1, 3-18:1) + 1-acylglycerophosphoethanolamine (18:1)  (endoplasmic reticulum membrane)
   Genes: LRO1

74. PC (1-16:0, 2-18:1) diacylglycerol (1-16:1, 2-16:1) acyltransferase, ER membrane (reversible), EC 2.3.1.158
   triglyceride (1-16:1, 2-16:1, 3-18:1) + 1-acylglycerophosphocholine (16:0) => diglyceride (1-16:1, 2-16:1) + phosphatidylcholine (1-16:0, 2-18:1)  (endoplasmic reticulum membrane)
   Genes: LRO1

75. PC (1-16:0, 2-16:1) diacylglycerol (1-16:1, 2-16:1) acyltransferase, ER membrane, EC 2.3.1.158
   diglyceride (1-16:1, 2-16:1) + phosphatidylcholine (1-16:0, 2-16:1) => triglyceride (1-16:1, 2-16:1, 3-16:1) + 1-acylglycerophosphocholine (16:0)  (endoplasmic reticulum membrane)
   Genes: LRO1

76. PC (1-16:1, 2-16:1) diacylglycerol (1-16:1, 2-16:1) acyltransferase, ER membrane (reversible), EC 2.3.1.158
   triglyceride (1-16:1, 2-16:1, 3-16:1) + 1-acylglycerophosphocholine (16:1) => diglyceride (1-16:1, 2-16:1) + phosphatidylcholine (1-16:1, 2-16:1)  (endoplasmic reticulum membrane)
   Genes: LRO1

77. PC (1-16:1, 2-16:1) diacylglycerol (1-16:1, 2-16:1) acyltransferase, ER membrane, EC 2.3.1.158
   diglyceride (1-16:1, 2-16:1) + phosphatidylcholine (1-16:1, 2-16:1) => triglyceride (1-16:1, 2-16:1, 3-16:1) + 1-acylglycerophosphocholine (16:1)  (endoplasmic reticulum membrane)
   Genes: LRO1

78. PC (1-18:1, 2-16:1) diacylglycerol (1-16:1, 2-16:1) acyltransferase, ER membrane (reversible), EC 2.3.1.158
   triglyceride (1-16:1, 2-16:1, 3-16:1) + 1-acylglycerophosphocholine (18:1) => diglyceride (1-16:1, 2-16:1) + phosphatidylcholine (1-18:1, 2-16:1)  (endoplasmic reticulum membrane)
   Genes: LRO1

79. PC (1-18:0, 2-16:1) diacylglycerol (1-16:1, 2-16:1) acyltransferase, ER membrane, EC 2.3.1.158
   diglyceride (1-16:1, 2-16:1) + phosphatidylcholine (1-18:0, 2-16:1) => triglyceride (1-16:1, 2-16:1, 3-16:1) + 1-acylglycerophosphocholine (18:0)  (endoplasmic reticulum membrane)
   Genes: LRO1

80. PC (1-18:0, 2-18:1) diacylglycerol (1-16:1, 2-16:1) acyltransferase, ER membrane (reversible), EC 2.3.1.158
   triglyceride (1-16:1, 2-16:1, 3-18:1) + 1-acylglycerophosphocholine (18:0) => diglyceride (1-16:1, 2-16:1) + phosphatidylcholine (1-18:0, 2-18:1)  (endoplasmic reticulum membrane)
   Genes: LRO1

81. PC (1-18:1, 2-16:1) diacylglycerol (1-16:1, 2-16:1) acyltransferase, ER membrane, EC 2.3.1.158
   diglyceride (1-16:1, 2-16:1) + phosphatidylcholine (1-18:1, 2-16:1) => triglyceride (1-16:1, 2-16:1, 3-16:1) + 1-acylglycerophosphocholine (18:1)  (endoplasmic reticulum membrane)
   Genes: LRO1

82. PC (1-18:1, 2-18:1) diacylglycerol (1-16:1, 2-16:1) acyltransferase, ER membrane (reversible), EC 2.3.1.158
   triglyceride (1-16:1, 2-16:1, 3-18:1) + 1-acylglycerophosphocholine (18:1) => diglyceride (1-16:1, 2-16:1) + phosphatidylcholine (1-18:1, 2-18:1)  (endoplasmic reticulum membrane)
   Genes: LRO1

83. PC (1-16:0, 2-18:1) diacylglycerol (1-16:1, 2-16:1) acyltransferase, ER membrane, EC 2.3.1.158
   diglyceride (1-16:1, 2-16:1) + phosphatidylcholine (1-16:0, 2-18:1) => triglyceride (1-16:1, 2-16:1, 3-18:1) + 1-acylglycerophosphocholine (16:0)  (endoplasmic reticulum membrane)
   Genes: LRO1

84. PC (1-16:1, 2-18:1) diacylglycerol (1-16:1, 2-16:1) acyltransferase, ER membrane (reversible), EC 2.3.1.158
   triglyceride (1-16:1, 2-16:1, 3-18:1) + 1-acylglycerophosphocholine (16:1) => diglyceride (1-16:1, 2-16:1) + phosphatidylcholine (1-16:1, 2-18:1)  (endoplasmic reticulum membrane)
   Genes: LRO1

85. PC (1-16:1, 2-18:1) diacylglycerol (1-16:1, 2-16:1) acyltransferase, ER membrane, EC 2.3.1.158
   diglyceride (1-16:1, 2-16:1) + phosphatidylcholine (1-16:1, 2-18:1) => triglyceride (1-16:1, 2-16:1, 3-18:1) + 1-acylglycerophosphocholine (16:1)  (endoplasmic reticulum membrane)
   Genes: LRO1

86. PC (1-16:1, 2-16:1) diacylglycerol (1-18:0, 2-16:1) acyltransferase, ER membrane (reversible), EC 2.3.1.158
   triglyceride (1-18:0, 2-16:1, 3-16:1) + 1-acylglycerophosphocholine (16:1) => diglyceride (1-18:0, 2-16:1) + phosphatidylcholine (1-16:1, 2-16:1)  (endoplasmic reticulum membrane)
   Genes: LRO1

87. diacylglycerol acyltransferase (1-18:0, 2-16:1, 3-16:0), ER membrane, EC 2.3.1.20, 2.3.1.22, 2.3.1.26
   palmitoyl-CoA + diglyceride (1-18:0, 2-16:1) => CoA + triglyceride (1-18:0, 2-16:1, 3-16:0)  (endoplasmic reticulum membrane)
   Genes: ARE1 or ARE2 or DGA1

88. diacylglycerol acyltransferase (1-18:0, 2-16:1, 3-16:1), ER membrane, EC 2.3.1.20, 2.3.1.22, 2.3.1.26
   palmitoleoyl-CoA(4-) + diglyceride (1-18:0, 2-16:1) => CoA + triglyceride (1-18:0, 2-16:1, 3-16:1)  (endoplasmic reticulum membrane)
   Genes: ARE1 or ARE2 or DGA1

89. PE (1-16:0, 2-16:1) diacylglycerol (1-18:0, 2-16:1) acyltransferase, ER membrane (reversible), EC 2.3.1.158
   triglyceride (1-18:0, 2-16:1, 3-16:1) + 1-acylglycerophosphoethanolamine (16:0) => diglyceride (1-18:0, 2-16:1) + phosphatidylethanolamine (1-16:0, 2-16:1)  (endoplasmic reticulum membrane)
   Genes: LRO1

90. diacylglycerol acyltransferase (1-18:0, 2-16:1, 3-18:0), ER membrane, EC 2.3.1.20, 2.3.1.22, 2.3.1.26
   stearoyl-CoA + diglyceride (1-18:0, 2-16:1) => CoA + triglyceride (1-18:0, 2-16:1, 3-18:0)  (endoplasmic reticulum membrane)
   Genes: ARE1 or ARE2 or DGA1

91. diacylglycerol acyltransferase (1-18:0, 2-16:1, 3-18:1), ER membrane, EC 2.3.1.20, 2.3.1.22, 2.3.1.26
   oleoyl-CoA + diglyceride (1-18:0, 2-16:1) => CoA + triglyceride (1-18:0, 2-16:1, 3-18:1)  (endoplasmic reticulum membrane)
   Genes: ARE1 or ARE2 or DGA1

92. PE (1-16:0, 2-18:1) diacylglycerol (1-18:0, 2-16:1) acyltransferase, ER membrane (reversible), EC 2.3.1.158
   triglyceride (1-18:0, 2-16:1, 3-18:1) + 1-acylglycerophosphoethanolamine (16:0) => diglyceride (1-18:0, 2-16:1) + phosphatidylethanolamine (1-16:0, 2-18:1)  (endoplasmic reticulum membrane)
   Genes: LRO1

93. PE (1-16:0, 2-16:1) diacylglycerol (1-18:0, 2-16:1) acyltransferase, ER membrane, EC 2.3.1.158
   diglyceride (1-18:0, 2-16:1) + phosphatidylethanolamine (1-16:0, 2-16:1) => triglyceride (1-18:0, 2-16:1, 3-16:1) + 1-acylglycerophosphoethanolamine (16:0)  (endoplasmic reticulum membrane)
   Genes: LRO1

94. PE (1-16:1, 2-16:1) diacylglycerol (1-18:0, 2-16:1) acyltransferase, ER membrane (reversible), EC 2.3.1.158
   triglyceride (1-18:0, 2-16:1, 3-16:1) + 1-acylglycerophosphoethanolamine (16:1) => diglyceride (1-18:0, 2-16:1) + phosphatidylethanolamine (1-16:1, 2-16:1)  (endoplasmic reticulum membrane)
   Genes: LRO1

95. PE (1-16:1, 2-16:1) diacylglycerol (1-18:0, 2-16:1) acyltransferase, ER membrane, EC 2.3.1.158
   diglyceride (1-18:0, 2-16:1) + phosphatidylethanolamine (1-16:1, 2-16:1) => triglyceride (1-18:0, 2-16:1, 3-16:1) + 1-acylglycerophosphoethanolamine (16:1)  (endoplasmic reticulum membrane)
   Genes: LRO1

96. PE (1-18:0, 2-16:1) diacylglycerol (1-18:0, 2-16:1) acyltransferase, ER membrane (reversible), EC 2.3.1.158
   triglyceride (1-18:0, 2-16:1, 3-16:1) + 1-acylglycerophosphoethanolamine (18:0) => diglyceride (1-18:0, 2-16:1) + phosphatidylethanolamine (1-18:0, 2-16:1)  (endoplasmic reticulum membrane)
   Genes: LRO1

97. PE (1-18:0, 2-16:1) diacylglycerol (1-18:0, 2-16:1) acyltransferase, ER membrane, EC 2.3.1.158
   diglyceride (1-18:0, 2-16:1) + phosphatidylethanolamine (1-18:0, 2-16:1) => triglyceride (1-18:0, 2-16:1, 3-16:1) + 1-acylglycerophosphoethanolamine (18:0)  (endoplasmic reticulum membrane)
   Genes: LRO1

98. PE (1-18:1, 2-16:1) diacylglycerol (1-18:0, 2-16:1) acyltransferase, ER membrane (reversible), EC 2.3.1.158
   triglyceride (1-18:0, 2-16:1, 3-16:1) + 1-acylglycerophosphoethanolamine (18:1) => diglyceride (1-18:0, 2-16:1) + phosphatidylethanolamine (1-18:1, 2-16:1)  (endoplasmic reticulum membrane)
   Genes: LRO1

99. PE (1-18:1, 2-16:1) diacylglycerol (1-18:0, 2-16:1) acyltransferase, ER membrane, EC 2.3.1.158
   diglyceride (1-18:0, 2-16:1) + phosphatidylethanolamine (1-18:1, 2-16:1) => triglyceride (1-18:0, 2-16:1, 3-16:1) + 1-acylglycerophosphoethanolamine (18:1)  (endoplasmic reticulum membrane)
   Genes: LRO1

100. PC (1-16:0, 2-16:1) diacylglycerol (1-18:0, 2-16:1) acyltransferase, ER membrane (reversible), EC 2.3.1.158
   triglyceride (1-18:0, 2-16:1, 3-16:1) + 1-acylglycerophosphocholine (16:0) => diglyceride (1-18:0, 2-16:1) + phosphatidylcholine (1-16:0, 2-16:1)  (endoplasmic reticulum membrane)
   Genes: LRO1

101. PE (1-16:0, 2-18:1) diacylglycerol (1-18:0, 2-16:1) acyltransferase, ER membrane, EC 2.3.1.158
   diglyceride (1-18:0, 2-16:1) + phosphatidylethanolamine (1-16:0, 2-18:1) => triglyceride (1-18:0, 2-16:1, 3-18:1) + 1-acylglycerophosphoethanolamine (16:0)  (endoplasmic reticulum membrane)
   Genes: LRO1

102. PE (1-16:1, 2-18:1) diacylglycerol (1-18:0, 2-16:1) acyltransferase, ER membrane (reversible), EC 2.3.1.158
   triglyceride (1-18:0, 2-16:1, 3-18:1) + 1-acylglycerophosphoethanolamine (16:1) => diglyceride (1-18:0, 2-16:1) + phosphatidylethanolamine (1-16:1, 2-18:1)  (endoplasmic reticulum membrane)
   Genes: LRO1

103. PE (1-16:1, 2-18:1) diacylglycerol (1-18:0, 2-16:1) acyltransferase, ER membrane, EC 2.3.1.158
   diglyceride (1-18:0, 2-16:1) + phosphatidylethanolamine (1-16:1, 2-18:1) => triglyceride (1-18:0, 2-16:1, 3-18:1) + 1-acylglycerophosphoethanolamine (16:1)  (endoplasmic reticulum membrane)
   Genes: LRO1

104. PE (1-18:0, 2-18:1) diacylglycerol (1-18:0, 2-16:1) acyltransferase, ER membrane (reversible), EC 2.3.1.158
   triglyceride (1-18:0, 2-16:1, 3-18:1) + 1-acylglycerophosphoethanolamine (18:0) => diglyceride (1-18:0, 2-16:1) + phosphatidylethanolamine (1-18:0, 2-18:1)  (endoplasmic reticulum membrane)
   Genes: LRO1

105. PE (1-18:0, 2-18:1) diacylglycerol (1-18:0, 2-16:1) acyltransferase, ER membrane, EC 2.3.1.158
   diglyceride (1-18:0, 2-16:1) + phosphatidylethanolamine (1-18:0, 2-18:1) => triglyceride (1-18:0, 2-16:1, 3-18:1) + 1-acylglycerophosphoethanolamine (18:0)  (endoplasmic reticulum membrane)
   Genes: LRO1

106. PE (1-18:1, 2-18:1) diacylglycerol (1-18:0, 2-16:1) acyltransferase, ER membrane (reversible), EC 2.3.1.158
   triglyceride (1-18:0, 2-16:1, 3-18:1) + 1-acylglycerophosphoethanolamine (18:1) => diglyceride (1-18:0, 2-16:1) + phosphatidylethanolamine (1-18:1, 2-18:1)  (endoplasmic reticulum membrane)
   Genes: LRO1

107. PE (1-18:1, 2-18:1) diacylglycerol (1-18:0, 2-16:1) acyltransferase, ER membrane, EC 2.3.1.158
   diglyceride (1-18:0, 2-16:1) + phosphatidylethanolamine (1-18:1, 2-18:1) => triglyceride (1-18:0, 2-16:1, 3-18:1) + 1-acylglycerophosphoethanolamine (18:1)  (endoplasmic reticulum membrane)
   Genes: LRO1

108. PC (1-16:0, 2-18:1) diacylglycerol (1-18:0, 2-16:1) acyltransferase, ER membrane (reversible), EC 2.3.1.158
   triglyceride (1-18:0, 2-16:1, 3-18:1) + 1-acylglycerophosphocholine (16:0) => diglyceride (1-18:0, 2-16:1) + phosphatidylcholine (1-16:0, 2-18:1)  (endoplasmic reticulum membrane)
   Genes: LRO1

109. PC (1-16:0, 2-16:1) diacylglycerol (1-18:0, 2-16:1) acyltransferase, ER membrane, EC 2.3.1.158
   diglyceride (1-18:0, 2-16:1) + phosphatidylcholine (1-16:0, 2-16:1) => triglyceride (1-18:0, 2-16:1, 3-16:1) + 1-acylglycerophosphocholine (16:0)  (endoplasmic reticulum membrane)
   Genes: LRO1

110. PC (1-18:0, 2-16:1) diacylglycerol (1-18:0, 2-16:1) acyltransferase, ER membrane (reversible), EC 2.3.1.158
   triglyceride (1-18:0, 2-16:1, 3-16:1) + 1-acylglycerophosphocholine (18:0) => diglyceride (1-18:0, 2-16:1) + phosphatidylcholine (1-18:0, 2-16:1)  (endoplasmic reticulum membrane)
   Genes: LRO1

111. PC (1-16:1, 2-16:1) diacylglycerol (1-18:0, 2-16:1) acyltransferase, ER membrane, EC 2.3.1.158
   diglyceride (1-18:0, 2-16:1) + phosphatidylcholine (1-16:1, 2-16:1) => triglyceride (1-18:0, 2-16:1, 3-16:1) + 1-acylglycerophosphocholine (16:1)  (endoplasmic reticulum membrane)
   Genes: LRO1

112. PC (1-18:1, 2-16:1) diacylglycerol (1-18:0, 2-16:1) acyltransferase, ER membrane (reversible), EC 2.3.1.158
   triglyceride (1-18:0, 2-16:1, 3-16:1) + 1-acylglycerophosphocholine (18:1) => diglyceride (1-18:0, 2-16:1) + phosphatidylcholine (1-18:1, 2-16:1)  (endoplasmic reticulum membrane)
   Genes: LRO1

113. PC (1-18:0, 2-16:1) diacylglycerol (1-18:0, 2-16:1) acyltransferase, ER membrane, EC 2.3.1.158
   diglyceride (1-18:0, 2-16:1) + phosphatidylcholine (1-18:0, 2-16:1) => triglyceride (1-18:0, 2-16:1, 3-16:1) + 1-acylglycerophosphocholine (18:0)  (endoplasmic reticulum membrane)
   Genes: LRO1

114. PC (1-18:0, 2-18:1) diacylglycerol (1-18:0, 2-16:1) acyltransferase, ER membrane (reversible), EC 2.3.1.158
   triglyceride (1-18:0, 2-16:1, 3-18:1) + 1-acylglycerophosphocholine (18:0) => diglyceride (1-18:0, 2-16:1) + phosphatidylcholine (1-18:0, 2-18:1)  (endoplasmic reticulum membrane)
   Genes: LRO1

115. PC (1-18:1, 2-16:1) diacylglycerol (1-18:0, 2-16:1) acyltransferase, ER membrane, EC 2.3.1.158
   diglyceride (1-18:0, 2-16:1) + phosphatidylcholine (1-18:1, 2-16:1) => triglyceride (1-18:0, 2-16:1, 3-16:1) + 1-acylglycerophosphocholine (18:1)  (endoplasmic reticulum membrane)
   Genes: LRO1

116. PC (1-18:1, 2-18:1) diacylglycerol (1-18:0, 2-16:1) acyltransferase, ER membrane (reversible), EC 2.3.1.158
   triglyceride (1-18:0, 2-16:1, 3-18:1) + 1-acylglycerophosphocholine (18:1) => diglyceride (1-18:0, 2-16:1) + phosphatidylcholine (1-18:1, 2-18:1)  (endoplasmic reticulum membrane)
   Genes: LRO1

117. PC (1-16:0, 2-18:1) diacylglycerol (1-18:0, 2-16:1) acyltransferase, ER membrane, EC 2.3.1.158
   diglyceride (1-18:0, 2-16:1) + phosphatidylcholine (1-16:0, 2-18:1) => triglyceride (1-18:0, 2-16:1, 3-18:1) + 1-acylglycerophosphocholine (16:0)  (endoplasmic reticulum membrane)
   Genes: LRO1

118. PC (1-16:1, 2-18:1) diacylglycerol (1-18:0, 2-16:1) acyltransferase, ER membrane (reversible), EC 2.3.1.158
   triglyceride (1-18:0, 2-16:1, 3-18:1) + 1-acylglycerophosphocholine (16:1) => diglyceride (1-18:0, 2-16:1) + phosphatidylcholine (1-16:1, 2-18:1)  (endoplasmic reticulum membrane)
   Genes: LRO1

119. PC (1-16:1, 2-18:1) diacylglycerol (1-18:0, 2-16:1) acyltransferase, ER membrane, EC 2.3.1.158
   diglyceride (1-18:0, 2-16:1) + phosphatidylcholine (1-16:1, 2-18:1) => triglyceride (1-18:0, 2-16:1, 3-18:1) + 1-acylglycerophosphocholine (16:1)  (endoplasmic reticulum membrane)
   Genes: LRO1

120. PC (1-16:1, 2-16:1) diacylglycerol (1-18:1, 2-16:1) acyltransferase, ER membrane (reversible), EC 2.3.1.158
   triglyceride (1-18:1, 2-16:1, 3-16:1) + 1-acylglycerophosphocholine (16:1) => diglyceride (1-18:1, 2-16:1) + phosphatidylcholine (1-16:1, 2-16:1)  (endoplasmic reticulum membrane)
   Genes: LRO1

121. diacylglycerol acyltransferase (1-18:1, 2-16:1, 3-16:0), ER membrane, EC 2.3.1.20, 2.3.1.22, 2.3.1.26
   palmitoyl-CoA + diglyceride (1-18:1, 2-16:1) => CoA + triglyceride (1-18:1, 2-16:1, 3-16:0)  (endoplasmic reticulum membrane)
   Genes: ARE1 or ARE2 or DGA1

122. diacylglycerol acyltransferase (1-18:1, 2-16:1, 3-16:1), ER membrane, EC 2.3.1.20, 2.3.1.22, 2.3.1.26
   palmitoleoyl-CoA(4-) + diglyceride (1-18:1, 2-16:1) => CoA + triglyceride (1-18:1, 2-16:1, 3-16:1)  (endoplasmic reticulum membrane)
   Genes: ARE1 or ARE2 or DGA1

123. PE (1-16:0, 2-16:1) diacylglycerol (1-18:1, 2-16:1) acyltransferase, ER membrane (reversible), EC 2.3.1.158
   triglyceride (1-18:1, 2-16:1, 3-16:1) + 1-acylglycerophosphoethanolamine (16:0) => diglyceride (1-18:1, 2-16:1) + phosphatidylethanolamine (1-16:0, 2-16:1)  (endoplasmic reticulum membrane)
   Genes: LRO1

124. diacylglycerol acyltransferase (1-18:1, 2-16:1, 3-18:0), ER membrane, EC 2.3.1.20, 2.3.1.22, 2.3.1.26
   stearoyl-CoA + diglyceride (1-18:1, 2-16:1) => CoA + triglyceride (1-18:1, 2-16:1, 3-18:0)  (endoplasmic reticulum membrane)
   Genes: ARE1 or ARE2 or DGA1

125. diacylglycerol acyltransferase (1-18:1, 2-16:1, 3-18:1), ER membrane, EC 2.3.1.20, 2.3.1.22, 2.3.1.26
   oleoyl-CoA + diglyceride (1-18:1, 2-16:1) => CoA + triglyceride (1-18:1, 2-16:1, 3-18:1)  (endoplasmic reticulum membrane)
   Genes: ARE1 or ARE2 or DGA1

126. PE (1-16:0, 2-18:1) diacylglycerol (1-18:1, 2-16:1) acyltransferase, ER membrane (reversible), EC 2.3.1.158
   triglyceride (1-18:1, 2-16:1, 3-18:1) + 1-acylglycerophosphoethanolamine (16:0) => diglyceride (1-18:1, 2-16:1) + phosphatidylethanolamine (1-16:0, 2-18:1)  (endoplasmic reticulum membrane)
   Genes: LRO1

127. PE (1-16:0, 2-16:1) diacylglycerol (1-18:1, 2-16:1) acyltransferase, ER membrane, EC 2.3.1.158
   diglyceride (1-18:1, 2-16:1) + phosphatidylethanolamine (1-16:0, 2-16:1) => triglyceride (1-18:1, 2-16:1, 3-16:1) + 1-acylglycerophosphoethanolamine (16:0)  (endoplasmic reticulum membrane)
   Genes: LRO1

128. PE (1-16:1, 2-16:1) diacylglycerol (1-18:1, 2-16:1) acyltransferase, ER membrane (reversible), EC 2.3.1.158
   triglyceride (1-18:1, 2-16:1, 3-16:1) + 1-acylglycerophosphoethanolamine (16:1) => diglyceride (1-18:1, 2-16:1) + phosphatidylethanolamine (1-16:1, 2-16:1)  (endoplasmic reticulum membrane)
   Genes: LRO1

129. PE (1-16:1, 2-16:1) diacylglycerol (1-18:1, 2-16:1) acyltransferase, ER membrane, EC 2.3.1.158
   diglyceride (1-18:1, 2-16:1) + phosphatidylethanolamine (1-16:1, 2-16:1) => triglyceride (1-18:1, 2-16:1, 3-16:1) + 1-acylglycerophosphoethanolamine (16:1)  (endoplasmic reticulum membrane)
   Genes: LRO1

130. PE (1-18:0, 2-16:1) diacylglycerol (1-18:1, 2-16:1) acyltransferase, ER membrane (reversible), EC 2.3.1.158
   triglyceride (1-18:1, 2-16:1, 3-16:1) + 1-acylglycerophosphoethanolamine (18:0) => diglyceride (1-18:1, 2-16:1) + phosphatidylethanolamine (1-18:0, 2-16:1)  (endoplasmic reticulum membrane)
   Genes: LRO1

131. PE (1-18:0, 2-16:1) diacylglycerol (1-18:1, 2-16:1) acyltransferase, ER membrane, EC 2.3.1.158
   diglyceride (1-18:1, 2-16:1) + phosphatidylethanolamine (1-18:0, 2-16:1) => triglyceride (1-18:1, 2-16:1, 3-16:1) + 1-acylglycerophosphoethanolamine (18:0)  (endoplasmic reticulum membrane)
   Genes: LRO1

132. PE (1-18:1, 2-16:1) diacylglycerol (1-18:1, 2-16:1) acyltransferase, ER membrane (reversible), EC 2.3.1.158
   triglyceride (1-18:1, 2-16:1, 3-16:1) + 1-acylglycerophosphoethanolamine (18:1) => diglyceride (1-18:1, 2-16:1) + phosphatidylethanolamine (1-18:1, 2-16:1)  (endoplasmic reticulum membrane)
   Genes: LRO1